A KEGG organism pathway
Organism: Pseudomonas umsongensis (Prokaryotes > Bacteria > other Gammaproteobacteria > Pseudomonas)
The steps and any description are KEGG's general ones. This genome's genes are matched to them by orthology.
Only part of this genome's gene assignments is listed here.

## Reaction sequence 1
Step 1: GTP => 2,5-Diamino-6-(5-phospho-D-ribosylamino)pyrimidin-4(3H)-one. GTP + 4 H2O <=> Formate + 2,5-Diamino-6-(5-phospho-D-ribosylamino)pyrimidin-4(3H)-one + 2 Orthophosphate (R00425, EC 3.5.4.25). Catalysed by GTP cyclohydrolase II: ribA (HGP31_27890); 3,4-dihydroxy 2-butanone 4-phosphate synthase / GTP cyclohydrolase II: HGP31_12975, HGP31_27920.
Step 2: 2,5-Diamino-6-(5-phospho-D-ribosylamino)pyrimidin-4(3H)-one => 5-Amino-6-(5'-phosphoribosylamino)uracil. 2,5-Diamino-6-(5-phospho-D-ribosylamino)pyrimidin-4(3H)-one + H2O <=> 5-Amino-6-(5'-phosphoribosylamino)uracil + Ammonia (R03459, EC 3.5.4.26). Catalysed by diaminohydroxyphosphoribosylaminopyrimidine deaminase / 5-amino-6-(5-phosphoribosylamino)uracil reductase: ribD (HGP31_27930).
Step 3: 5-Amino-6-(5'-phosphoribosylamino)uracil => 5-Amino-6-(5'-phospho-D-ribitylamino)uracil. 5-Amino-6-(5'-phospho-D-ribitylamino)uracil + NADP+ <=> 5-Amino-6-(5'-phosphoribosylamino)uracil + NADPH + H+ (R03458, EC 1.1.1.193). Catalysed by diaminohydroxyphosphoribosylaminopyrimidine deaminase / 5-amino-6-(5-phosphoribosylamino)uracil reductase: ribD.
Step 4: 5-Amino-6-(5'-phospho-D-ribitylamino)uracil => 5-Amino-6-(1-D-ribitylamino)uracil. 5-Amino-6-(5'-phospho-D-ribitylamino)uracil + H2O <=> 5-Amino-6-(1-D-ribitylamino)uracil + Orthophosphate (R07280, EC 3.1.3.104). Catalysed by FMN hydrolase / 5-amino-6-(5-phospho-D-ribitylamino)uracil phosphatase: HGP31_30240.
Step 5: New starting compound: D-Ribulose 5-phosphate => L-3,4-Dihydroxybutan-2-one 4-phosphate. D-Ribulose 5-phosphate <=> L-3,4-Dihydroxybutan-2-one 4-phosphate + Formate (R07281, EC 4.1.99.12). Catalysed by 3,4-dihydroxy 2-butanone 4-phosphate synthase / GTP cyclohydrolase II: HGP31_12975, HGP31_27920.
Step 6: 5-Amino-6-(1-D-ribitylamino)uracil + L-3,4-Dihydroxybutan-2-one 4-phosphate => 6,7-Dimethyl-8-(D-ribityl)lumazine. 5-Amino-6-(1-D-ribitylamino)uracil + L-3,4-Dihydroxybutan-2-one 4-phosphate <=> 6,7-Dimethyl-8-(D-ribityl)lumazine + 2 H2O + Orthophosphate (R04457, EC 2.5.1.78). Catalysed by 6,7-dimethyl-8-ribityllumazine synthase: HGP31_24690, ribE (HGP31_27915).
Step 7: 6,7-Dimethyl-8-(D-ribityl)lumazine => Riboflavin. 2 6,7-Dimethyl-8-(D-ribityl)lumazine <=> Riboflavin + 5-Amino-6-(1-D-ribitylamino)uracil (R00066, EC 2.5.1.9). Catalysed by riboflavin synthase: HGP31_27925.
Step 8: Riboflavin => FMN. ATP + Riboflavin <=> ADP + FMN (R00549, EC 2.7.1.26). Catalysed by riboflavin kinase / FMN adenylyltransferase: ribF (HGP31_26975).
Step 9: FMN => FAD. ATP + FMN <=> Diphosphate + FAD (R00161, EC 2.7.7.2). Catalysed by riboflavin kinase / FMN adenylyltransferase: ribF.

## Further reactions
  FMN => Riboflavin. FMN + H2O <=> Riboflavin + Orthophosphate (R00548, EC 3.1.3.102). Catalysed by FMN hydrolase / 5-amino-6-(5-phospho-D-ribitylamino)uracil phosphatase: HGP31_30240.
  FMN => Reduced FMN. Reduced FMN + NAD+ <=> FMN + NADH + H+ (R05705, EC 1.5.1.36). Catalysed by flavin reductase (NADH): hpaC (HGP31_18295).
  Reduced FMN => Dimethylbenzimidazole. Reduced FMN + Oxygen <=> Dimethylbenzimidazole + D-Erythrose 4-phosphate + H2O (R09083, EC 1.13.11.79). Catalysed by 5,6-dimethylbenzimidazole synthase: bluB (HGP31_08740).
  Dimethylallyl phosphate + Reduced FMN => Prenylated FMNH2. Dimethylallyl phosphate + Reduced FMN <=> Prenylated FMNH2 + Orthophosphate (R11225, EC 2.5.1.129). Catalysed by flavin prenyltransferase: HGP31_14140, HGP31_27710.
  FMN => Reduced FMN. Reduced FMN + NADP+ <=> FMN + NADPH + H+ (R05706, EC 1.5.1.38). Catalysed by FMN reductase: msuE (HGP31_22335), ssuE (HGP31_29845).
  Riboflavin => Reduced riboflavin. Reduced riboflavin + NAD+ <=> Riboflavin + NADH + H+ (R09750, EC 1.5.1.36). Catalysed by flavin reductase (NADH): hpaC.
  FAD => FADH2. FADH2 + NAD+ <=> FAD + NADH + H+ (R09748, EC 1.5.1.36). Catalysed by flavin reductase (NADH): hpaC.
  Dimethylallyl diphosphate => Dimethylallyl phosphate. Dimethylallyl diphosphate + H2O <=> Dimethylallyl phosphate + Orthophosphate (R12896, EC 3.6.1.-). Catalysed by ADP-ribose diphosphatase: HGP31_02730.

The pathway described above: Riboflavin metabolism - Pseudomonas umsongensis
KEGG pathway pum00740
Class: Metabolism > Metabolism of cofactors and vitamins

## Modules complete in this genome
  Riboflavin biosynthesis, plants and bacteria, GTP => riboflavin/FMN/FAD (M00125)
